Selenocysteinyl-tRNA(Sec) biosynthesis in Heliophilum fasciatum

Class: Aminoacyl-tRNA biosynthesis. Proteins placed by automatic annotation (unreviewed entries).

Sub-pathway: L-seryl-tRNA(Sec) from L-serine and tRNA(Sec)
Step 1 of 1: serine--tRNA ligase (EC 6.1.1.11). Genes: serS (EDD73_10610, A0A4R2RPI1)
  tRNA(Ser) + L-serine + ATP = L-seryl-tRNA(Ser) + AMP + diphosphate + H(+) [RHEA:12292]
  tRNA(Sec) + L-serine + ATP = L-seryl-tRNA(Sec) + AMP + diphosphate + H(+) [RHEA:42580]
